Type V secretion system in Brenneria goodwinii FRB141

Genome GCF_002291445.1 (Gammaproteobacteria); 2 of 4 orthologous groups present.

- FhaC, Two-partner (type Vb) secretion system  protein, HlyB/FhaC/ShlB/HecB family (COG2831): AWC36_RS07330 (WP_095834042.1, 554 aa), AWC36_RS16515 (WP_095835832.1, 551 aa), AWC36_RS18240 (WP_236840152.1, 548 aa)
- TamB, Autotransporter translocation and assembly protein TamB (COG2911): AWC36_RS00510 (WP_095833278.1, 1320 aa)
Not found in this genome: Hia (COG5295), EstA (COG5571)
